tetrapyrrole biosynthesis I (from glutamate)

Organism: Arabidopsis lyrata
Source: AlyrataCyc enzyme list, placed on PMN pathways by enzyme name (computationally predicted pathway/genome database)

Identifier: PWY-5188
Pathway class: Tetrapyrrole Biosynthesis
Part of: superpathay of heme b biosynthesis from glutamate
Linked pathways: uroporphyrinogen-III -> heme b biosynthesis II (oxygen-independent) -> siroheme biosynthesis
Evidence in the reference record: experimental

Summary (from the reference record of this pathway):
Tetrapyrroles are compounds whose molecules have four rings of the pyrrole type, generally linked together by single-atom bridges between the alpha positions of the five-membered pyrrole rings. Tetrapyrroles function as a metal-binding cofactor in many important enzymes, proteins and pigments, such as heme, chlorophyll, cobalamine (vitamin B12), siroheme, and cofator F430. The biosynthesis of all of these cofactors start in a similar manner, with the production of the intermediate uroporphyrinogen-III. This intermediate is an important branch point: its methylation directs it toward siroheme, cobalamin or cofactor F430 synthesis, while decarboxylation directs it toward the synthesis of heme and chlorophyll [PMID 14633982]. The tetrapyrrole biosynthetic pathway shown here, which starts with glutamate, is found in plants, many bacteria (including Escherichia coli), and the archaea. The bisynthetic pathway proceed proceed through the important intermediate uroporphyrinogen-III, which is a major branch point that leads to biosynthesis of different tetrapyrrole compounds.

Reactions in order:
1. a tRNAglu + L-glutamate + ATP => an L-glutamyl-[tRNAGlu] + diphosphate + AMP (EC 6.1.1.17; GLURS-RXN)
   no enzyme is linked to this step in the database
2. an L-glutamyl-[tRNAGlu] + NADPH + H+ => (S)-4-amino-5-oxopentanoate + NADP+ + a tRNAglu (EC 1.2.1.70; GLUTRNAREDUCT-RXN)
   enzyme: glutamyl-tRNA reductase, encoded by AL2G18370, AL4G26470, AL1G20570
3. (S)-4-amino-5-oxopentanoate => 5-aminolevulinate (EC 5.4.3.8; GSAAMINOTRANS-RXN)
   enzyme: glutamate-1-semialdehyde aminotransferase, encoded by AL5G28210, AL8G40650
4. 2 5-aminolevulinate => H+ + 2 H2O + porphobilinogen (EC 4.2.1.24; PORPHOBILSYNTH-RXN)
   enzyme: porphobilinogen synthase, encoded by AL2G28910, AL1G52270
5. 4 porphobilinogen + H2O => preuroporphyrinogen + 4 ammonium (EC 2.5.1.61; OHMETHYLBILANESYN-RXN)
   enzyme: hydroxymethylbilane synthase, encoded by AL6G18680
6. preuroporphyrinogen => uroporphyrinogen-III + H2O (EC 4.2.1.75; UROGENIIISYN-RXN)
   enzyme: uroporphyrinogen-III synthase, encoded by AL4G19400

Genes (9): AL2G18370, AL4G26470, AL1G20570, AL5G28210, AL8G40650, AL2G28910, AL1G52270, AL6G18680, AL4G19400
